L-homocysteine biosynthesis in Eudyptula minor

Class: Amino-acid biosynthesis. Proteins placed by automatic annotation (unreviewed entries).

Sub-pathway: L-homocysteine from S-adenosyl-L-homocysteine
Step 1 of 1: adenosylhomocysteinase (EC 3.13.2.1). Genes: ahcy-a (FQV19_0000335, A0A8J4J1C4), AHCYL2 (FQV19_0009816, A0A8J4KAT0), Ahcyl1 (FQV19_0009906, A0A8J4N1Y4)
  S-adenosyl-L-homocysteine + H2O = L-homocysteine + adenosine [RHEA:21708]
